One subsystem of AGORA2 Parvibacter caecicola NM48 B13, a genome-scale metabolic model of Parvibacter caecicola NM48 B13, version 2.01: 4 reactions and 4 genes.
Reactions are grouped by the subsystem they have in other AGORA2 strains.

1. Adenine Phosphoribosyltransferase, EC 2.4.2.7, 2.4.2.8
   Adenine + 5-Phospho-alpha-D-ribose 1-diphosphate -> AMP + Diphosphate  (cytoplasm)
   Genes: Parvibacter_caecicola_NM48_B13__.RAST.CDS.1088

2. Guanine Phosphoribosyltransferase, EC 2.4.2.22, 2.4.2.7, 2.4.2.8
   Guanine + 5-Phospho-alpha-D-ribose 1-diphosphate -> GMP + Diphosphate  (cytoplasm)
   Genes: Parvibacter_caecicola_NM48_B13__.RAST.CDS.1127

3. Hypoxanthine Phosphoribosyltransferase (Hypoxanthine), EC 2.4.2.8
   Hypoxanthine + 5-Phospho-alpha-D-ribose 1-diphosphate -> IMP + Diphosphate  (cytoplasm)
   Genes: Parvibacter_caecicola_NM48_B13__.RAST.CDS.1127

4. uracil phosphoribosyltransferase, EC 2.4.2.9
   5-Phospho-alpha-D-ribose 1-diphosphate + uracil -> Diphosphate + UMP  (cytoplasm)
   Genes: (Parvibacter_caecicola_NM48_B13__.RAST.CDS.772 or Parvibacter_caecicola_NM48_B13__.RAST.CDS.48) and Parvibacter_caecicola_NM48_B13__.RAST.CDS.48

Genes: Parvibacter_caecicola_NM48_B13__.RAST.CDS.1088, Parvibacter_caecicola_NM48_B13__.RAST.CDS.1127, Parvibacter_caecicola_NM48_B13__.RAST.CDS.772, Parvibacter_caecicola_NM48_B13__.RAST.CDS.48

Subsystem: Nucleotide salvage pathway